Vesicle trafficking > exocytic trafficking > exocytosis regulation > regulatory protein (NERD1)
Phyllostachys edulis, MapMan bin assignment (PLAZA 5.0)

Identifier: 22.5.2.3
Parent bin: Vesicle trafficking > exocytic trafficking > exocytosis regulation

Genes assigned to this bin (2):
- PH02Gene46853
- PH02Gene31357
